L-rhamnose degradation in Sodalis praecaptivus

Class: Carbohydrate degradation. Proteins placed by automatic annotation (unreviewed entries).

Sub-pathway: glycerone phosphate from L-rhamnose
Step 1 of 3: L-rhamnose isomerase (EC 5.3.1.14). Genes: rhaA (Sant_0750, W0HPQ2)
  L-rhamnopyranose = L-rhamnulose [RHEA:23160]
Step 2 of 3: rhamnulokinase (EC 2.7.1.5). Genes: rhaB (Sant_0749, W0HUF1)
  L-rhamnulose + ATP = L-rhamnulose 1-phosphate + ADP + H(+) [RHEA:20117]
Step 3 of 3: rhamnulose-1-phosphate aldolase (EC 4.1.2.19). Genes: rhaD (Sant_0751, W0HTH5)
  L-rhamnulose 1-phosphate = (S)-lactaldehyde + dihydroxyacetone phosphate [RHEA:19689]
